Tricarboxylic acid cycle in Baia soyae

Class: Carbohydrate metabolism. Proteins placed by automatic annotation (unreviewed entries).

Sub-pathway: isocitrate from oxaloacetate
Step 1 of 2: citrate synthase (unknown stereospecificity) (EC 2.3.3.16); citrate (Si)-synthase (EC 2.3.3.1). Genes: EDD57_11438 (A0A4R2SD60)
  oxaloacetate + acetyl-CoA + H2O = citrate + CoA + H(+) [RHEA:16845]
Step 2 of 2: aconitate hydratase (EC 4.2.1.3). Genes: EDD57_12012 (A0A4V2SXT1)
  citrate = D-threo-isocitrate [RHEA:10336]

Sub-pathway: succinate from succinyl-CoA (ligase route)
Step 1 of 1: succinate--CoA ligase (ADP-forming) (EC 6.2.1.5); succinate--CoA ligase (GDP-forming) (EC 6.2.1.4). Genes: sucC (EDD57_104104, A0A4R2RZ47), sucD (EDD57_104103, A0A4R2S2W6)
  succinate + ATP + CoA = succinyl-CoA + ADP + phosphate [RHEA:17661]
  GTP + succinate + CoA = succinyl-CoA + GDP + phosphate [RHEA:22120]
